A KEGG organism pathway
Organism: Actinomyces gaoshouyii (Prokaryotes > Bacteria > Actinomycetota > Actinomyces)
Genes are placed on KEGG's reference pathway by orthology. The organism may not use every step.

Genes:
- B6G06_05190: DNA polymerase III subunit epsilon [K02342; EC 2.7.7.7]
- B6G06_06945: DNA polymerase III subunit epsilon [K02342; EC 2.7.7.7]
- B6G06_08510: hypothetical protein [K02342; EC 2.7.7.7]
- B6G06_05610: DNA polymerase III subunit alpha [K02337; EC 2.7.7.7]
- B6G06_09595: hypothetical protein [K02343; EC 2.7.7.7]
- B6G06_08765: DNA polymerase III subunit delta' [K02341; EC 2.7.7.7]
- B6G06_05500: DNA polymerase III subunit delta [K02340; EC 2.7.7.7]
- B6G06_00010: DNA polymerase III subunit beta [K02338; EC 2.7.7.7]
- B6G06_09845: replicative DNA helicase [K02314; EC 5.6.2.3]
- B6G06_03785: DNA primase [K02316; EC 2.7.7.101]
- B6G06_02745: hypothetical protein [K03111]
- B6G06_09200: single-stranded DNA-binding protein [K03111]
- B6G06_09865: single-stranded DNA-binding protein [K03111]
- B6G06_06930: ribonuclease HI [K03469; EC 3.1.26.4]
- B6G06_05945: ribonuclease HII [K03470; EC 3.1.26.4]
- B6G06_04855: DNA polymerase I [K02335; EC 2.7.7.7]
- B6G06_06045: DNA ligase (NAD(+)) LigA [K01972; EC 6.5.1.2]

Name of this pathway: DNA replication - Actinomyces gaoshouyii
KEGG pathway actp03030
Class: Genetic Information Processing > Replication and repair
